EMBL GEMs Halanaerobium hydrogeniformans: Glyoxylate and dicarboxylate metabolism
Organism: Halanaerobium hydrogeniformans
3 reactions and 2 genes.
The model file names no subsystems; reactions are grouped by the subsystem or pathway that their identifiers have in BiGG, VMH, KEGG or MetaCyc, so a group may be only a fragment of its pathway.

- Glycolate + O2 → Glyoxylate + Hydrogen peroxide in the cytosol. Glycolate oxidase (EC 1.1.3.15), encoded by WP_013406017.1.
- Glyoxylate + H2O + NAD+ → 2 H+ + NADH + Oxalate in the cytosol. Glyoxylate oxidase, no gene assigned.
- Glycine + H2O + O2 → Glyoxylate + Hydrogen peroxide + Ammonium in the cytosol. Glycine oxidase (EC 1.4.3.19, 1.4.3.3), encoded by WP_013404804.1.

Genes: WP_013406017.1, WP_013404804.1